# Protein homeostasis > ubiquitin-proteasome system > membrane-associated protein degradation > CDC48-NPL4-UFD1 chaperone complex > component NPL4

Organism: Glycine max
Source: MapMan bin assignment (PLAZA 5.0)

Genes assigned to this bin (2):
- LOC100779549 (NPL4-like protein 1)
- LOC100811623 (NPL4-like protein 1)

Identifier: 19.2.4.1.3
Parent bin: Protein homeostasis > ubiquitin-proteasome system > membrane-associated protein degradation > CDC48-NPL4-UFD1 chaperone complex
